linoleate biosynthesis I (plants)

Organism: Oryza nivara
Source: OnivaraCyc enzyme list, placed on PMN pathways by enzyme name (computationally predicted pathway/genome database)

Reactions in order:
1. oleoyl-CoA + a glycerolipid <=> a [glycerolipid]-oleate + coenzyme A (EC 2.3.1.23; RXN-9670)
   no enzyme is linked to this step in the database
2. a [glycerolipid]-oleate + 2 reduced ferredoxin [iron-sulfur] cluster + dioxygen + 2 H+ => a [glycerolipid]-linoleate + 2 oxidized ferredoxin [iron-sulfur] cluster + 2 H2O (EC 1.14.19.23; RXN-16036)
   no enzyme is linked to this step in the database
3. a [glycerolipid]-oleate + 2 ferrocytochrome b5 + dioxygen + 2 H+ => a [glycerolipid]-linoleate + 2 ferricytochrome b5 + 2 H2O (EC 1.14.19.22; RXN-9669)
   enzyme: oleoyl-lipid 12-desaturase, encoded by ONIVA08G17700
   follows step 1
4. a [glycerolipid]-linoleate + coenzyme A => linoleoyl-CoA + a glycerolipid (EC 2.3.1.23; RXN-16045)
   no enzyme is linked to this step in the database
   follows step 2

Genes (1): ONIVA08G17700

Identifier: PWY-5995
Pathway class: Linoleate Biosynthesis
Linked pathways: oleoyl-CoA -> oleate biosynthesis I (plants); a [glycerolipid]-linoleate -> α-linolenate biosynthesis I (plants and red algae)
Evidence in the reference record: curator inference

Summary (from the reference record of this pathway):
Linoleate (18:2) is a polyunsaturated fatty acid that is abundant in many vegetable oils, especially safflower and sunflower oils. It is an essential dietary requirement for all mammals that lack the delta12 desaturase that produces it. Linolenate (18:3), a further desaturated form from linoleate is the precursor of plant hormone jasmonic acids. Linoleate is derived from oleate (18:1). The second double bound was inserted after oleate is attached to lipids (see glycolipid desaturation, phospholipid desaturation). As depicted here, free oleate after released from oleoyl-[acp], is activated as oleoyl-CoA. Oleoyl-CoA is then incorporated into lipids and is further desaturated to linoleoyl groups.
